Organism: Saccharicrinis fermentans DSM 9555 = JCM 21142. Proteins placed by automatic annotation (unreviewed entries).

Sub-pathway: L-arginine from L-ornithine and carbamoyl phosphate
Step 3 of 3: argininosuccinate lyase (EC 4.3.2.1). Genes: argH (JCM21142_93626, W7YR41)
  2-(N(omega)-L-arginino)succinate = fumarate + L-arginine [RHEA:24020]

Sub-pathway: N(2)-acetyl-L-ornithine from L-glutamate
Step 2 of 4: acetylglutamate kinase (EC 2.7.2.8). Genes: argB (JCM21142_93624, W7Y998)
  N-acetyl-L-glutamate + ATP = N-acetyl-L-glutamyl 5-phosphate + ADP [RHEA:14629]
Step 3 of 4: N-acetyl-gamma-glutamyl-phosphate reductase (EC 1.2.1.38). Genes: argC (JCM21142_93617, W7Y1Z0)
  N-acetyl-L-glutamate 5-semialdehyde + phosphate + NADP(+) = N-acetyl-L-glutamyl 5-phosphate + NADPH + H(+) [RHEA:21588]

Not placed at a step:
Member: N-succinylornithine carbamoyltransferase (EC 2.1.3.11). Genes: argF' (JCM21142_93623, W7YK39)
  N(2)-succinyl-L-ornithine + carbamoyl phosphate = N(2)-succinyl-L-citrulline + phosphate + H(+) [RHEA:25884]
Other members. Genes: argR (JCM21142_93614, W7Y992), JCM21142_93616 (W7YR34)

Pathway: L-arginine biosynthesis (amino-acid biosynthesis) in Saccharicrinis fermentans DSM 9555 = JCM 21142.
